Organism: Glycine soja
Source: PlantRegMap (part 2 of 2)
Method: promoter scan with the factor's binding motif, no further support

Genes with the motif in their promoter, continued:
glysoja_024457 glysoja_024493 glysoja_024496 glysoja_024568 glysoja_024603 glysoja_024604 glysoja_024614 glysoja_024646 glysoja_024655 glysoja_024656 glysoja_024745 glysoja_024752 glysoja_024763 glysoja_024783 glysoja_024791 glysoja_024813 glysoja_024842 glysoja_024844 glysoja_024862 glysoja_024874 glysoja_024876 glysoja_024888 glysoja_024890 glysoja_024904 glysoja_024936
glysoja_024953 glysoja_024976 glysoja_024995 glysoja_025010 glysoja_025021 glysoja_025023 glysoja_025030 glysoja_025059 glysoja_025087 glysoja_025110 glysoja_025117 glysoja_025121 glysoja_025126 glysoja_025131 glysoja_025135 glysoja_025144 glysoja_025169 glysoja_025226 glysoja_025227 glysoja_025232 glysoja_025239 glysoja_025244 glysoja_025251 glysoja_025253 glysoja_025282
glysoja_025292 glysoja_025309 glysoja_025328 glysoja_025339 glysoja_025357 glysoja_025372 glysoja_025373 glysoja_025377 glysoja_025447 glysoja_025456 glysoja_025462 glysoja_025481 glysoja_025502 glysoja_025528 glysoja_025534 glysoja_025560 glysoja_025660 glysoja_025670 glysoja_025689 glysoja_025690 glysoja_025704 glysoja_025713 glysoja_025718 glysoja_025727 glysoja_025738
glysoja_025753 glysoja_025783 glysoja_025802 glysoja_025833 glysoja_025843 glysoja_025867 glysoja_025868 glysoja_025869 glysoja_025878 glysoja_025931 glysoja_025951 glysoja_025952 glysoja_025962 glysoja_025976 glysoja_025981 glysoja_025988 glysoja_025990 glysoja_025998 glysoja_026023 glysoja_026025 glysoja_026031 glysoja_026032 glysoja_026038 glysoja_026041 glysoja_026054
glysoja_026068 glysoja_026098 glysoja_026108 glysoja_026114 glysoja_026122 glysoja_026138 glysoja_026143 glysoja_026166 glysoja_026168 glysoja_026170 glysoja_026178 glysoja_026186 glysoja_026187 glysoja_026222 glysoja_026243 glysoja_026255 glysoja_026264 glysoja_026267 glysoja_026282 glysoja_026323 glysoja_026333 glysoja_026334 glysoja_026352 glysoja_026355 glysoja_026366
glysoja_026434 glysoja_026463 glysoja_026495 glysoja_026508 glysoja_026516 glysoja_026522 glysoja_026524 glysoja_026535 glysoja_026544 glysoja_026546 glysoja_026555 glysoja_026562 glysoja_026564 glysoja_026567 glysoja_026568 glysoja_026571 glysoja_026603 glysoja_026610 glysoja_026611 glysoja_026613 glysoja_026614 glysoja_026647 glysoja_026667 glysoja_026674 glysoja_026676
glysoja_026759 glysoja_026781 glysoja_026783 glysoja_026792 glysoja_026793 glysoja_026808 glysoja_026811 glysoja_026824 glysoja_026828 glysoja_026841 glysoja_026860 glysoja_026889 glysoja_026913 glysoja_026929 glysoja_026939 glysoja_026976 glysoja_027016 glysoja_027025 glysoja_027028 glysoja_027041 glysoja_027053 glysoja_027055 glysoja_027080 glysoja_027100 glysoja_027102
glysoja_027105 glysoja_027111 glysoja_027117 glysoja_027118 glysoja_027121 glysoja_027130 glysoja_027199 glysoja_027203 glysoja_027240 glysoja_027259 glysoja_027261 glysoja_027262 glysoja_027277 glysoja_027280 glysoja_027293 glysoja_027303 glysoja_027307 glysoja_027337 glysoja_027339 glysoja_027344 glysoja_027346 glysoja_027362 glysoja_027393 glysoja_027394 glysoja_027421
glysoja_027449 glysoja_027452 glysoja_027454 glysoja_027471 glysoja_027488 glysoja_027492 glysoja_027496 glysoja_027515 glysoja_027518 glysoja_027530 glysoja_027549 glysoja_027551 glysoja_027552 glysoja_027557 glysoja_027569 glysoja_027576 glysoja_027585 glysoja_027605 glysoja_027615 glysoja_027630 glysoja_027673 glysoja_027697 glysoja_027716 glysoja_027762 glysoja_027774
glysoja_027791 glysoja_027812 glysoja_027822 glysoja_027828 glysoja_027837 glysoja_027838 glysoja_027852 glysoja_027876 glysoja_027879 glysoja_027882 glysoja_027884 glysoja_027926 glysoja_027973 glysoja_027978 glysoja_027987 glysoja_027990 glysoja_028019 glysoja_028037 glysoja_028041 glysoja_028053 glysoja_028058 glysoja_028062 glysoja_028075 glysoja_028079 glysoja_028094
glysoja_028104 glysoja_028108 glysoja_028112 glysoja_028143 glysoja_028149 glysoja_028156 glysoja_028161 glysoja_028198 glysoja_028213 glysoja_028214 glysoja_028224 glysoja_028240 glysoja_028247 glysoja_028270 glysoja_028273 glysoja_028327 glysoja_028351 glysoja_028367 glysoja_028412 glysoja_028417 glysoja_028443 glysoja_028451 glysoja_028453 glysoja_028454 glysoja_028471
glysoja_028475 glysoja_028490 glysoja_028497 glysoja_028522 glysoja_028531 glysoja_028557 glysoja_028579 glysoja_028594 glysoja_028599 glysoja_028606 glysoja_028608 glysoja_028614 glysoja_028626 glysoja_028631 glysoja_028638 glysoja_028657 glysoja_028676 glysoja_028681 glysoja_028682 glysoja_028688 glysoja_028692 glysoja_028728 glysoja_028729 glysoja_028751 glysoja_028794
glysoja_028796 glysoja_028804 glysoja_028809 glysoja_028819 glysoja_028822 glysoja_028823 glysoja_028833 glysoja_028851 glysoja_028863 glysoja_028869 glysoja_028902 glysoja_028904 glysoja_028932 glysoja_028944 glysoja_028954 glysoja_028965 glysoja_028969 glysoja_028976 glysoja_029014 glysoja_029018 glysoja_029028 glysoja_029032 glysoja_029035 glysoja_029037 glysoja_029100
glysoja_029119 glysoja_029123 glysoja_029128 glysoja_029151 glysoja_029166 glysoja_029172 glysoja_029175 glysoja_029201 glysoja_029212 glysoja_029216 glysoja_029219 glysoja_029238 glysoja_029255 glysoja_029258 glysoja_029275 glysoja_029284 glysoja_029298 glysoja_029323 glysoja_029330 glysoja_029381 glysoja_029382 glysoja_029383 glysoja_029389 glysoja_029405 glysoja_029420
glysoja_029424 glysoja_029432 glysoja_029445 glysoja_029448 glysoja_029449 glysoja_029457 glysoja_029495 glysoja_029548 glysoja_029559 glysoja_029561 glysoja_029563 glysoja_029572 glysoja_029584 glysoja_029598 glysoja_029601 glysoja_029610 glysoja_029640 glysoja_029650 glysoja_029688 glysoja_029701 glysoja_029714 glysoja_029732 glysoja_029734 glysoja_029735 glysoja_029737
glysoja_029738 glysoja_029757 glysoja_029797 glysoja_029809 glysoja_029812 glysoja_029831 glysoja_029834 glysoja_029836 glysoja_029837 glysoja_029838 glysoja_029866 glysoja_029869 glysoja_029874 glysoja_029905 glysoja_029928 glysoja_029944 glysoja_029977 glysoja_029979 glysoja_030013 glysoja_030033 glysoja_030034 glysoja_030043 glysoja_030048 glysoja_030055 glysoja_030057
glysoja_030080 glysoja_030081 glysoja_030101 glysoja_030121 glysoja_030160 glysoja_030161 glysoja_030162 glysoja_030170 glysoja_030172 glysoja_030177 glysoja_030190 glysoja_030198 glysoja_030203 glysoja_030204 glysoja_030232 glysoja_030241 glysoja_030247 glysoja_030254 glysoja_030263 glysoja_030264 glysoja_030290 glysoja_030296 glysoja_030308 glysoja_030309 glysoja_030329
glysoja_030346 glysoja_030356 glysoja_030357 glysoja_030359 glysoja_030381 glysoja_030389 glysoja_030408 glysoja_030441 glysoja_030444 glysoja_030461 glysoja_030465 glysoja_030489 glysoja_030498 glysoja_030508 glysoja_030509 glysoja_030531 glysoja_030553 glysoja_030562 glysoja_030577 glysoja_030598 glysoja_030601 glysoja_030604 glysoja_030610 glysoja_030612 glysoja_030633
glysoja_030635 glysoja_030636 glysoja_030673 glysoja_030675 glysoja_030676 glysoja_030695 glysoja_030720 glysoja_030731 glysoja_030745 glysoja_030768 glysoja_030792 glysoja_030798 glysoja_030810 glysoja_030814 glysoja_030883 glysoja_030896 glysoja_030928 glysoja_030952 glysoja_030963 glysoja_030991 glysoja_031022 glysoja_031024 glysoja_031045 glysoja_031049 glysoja_031050
glysoja_031060 glysoja_031105 glysoja_031107 glysoja_031124 glysoja_031130 glysoja_031154 glysoja_031161 glysoja_031177 glysoja_031182 glysoja_031201 glysoja_031218 glysoja_031219 glysoja_031225 glysoja_031250 glysoja_031254 glysoja_031258 glysoja_031275 glysoja_031276 glysoja_031305 glysoja_031315 glysoja_031320 glysoja_031327 glysoja_031328 glysoja_031336 glysoja_031382
glysoja_031389 glysoja_031403 glysoja_031413 glysoja_031434 glysoja_031442 glysoja_031448 glysoja_031492 glysoja_031493 glysoja_031500 glysoja_031548 glysoja_031568 glysoja_031632 glysoja_031644 glysoja_031657 glysoja_031664 glysoja_031669 glysoja_031685 glysoja_031706 glysoja_031716 glysoja_031732 glysoja_031736 glysoja_031780 glysoja_031781 glysoja_031797 glysoja_031815
glysoja_031823 glysoja_031839 glysoja_031872 glysoja_031928 glysoja_031944 glysoja_031956 glysoja_031971 glysoja_031993 glysoja_032007 glysoja_032032 glysoja_032065 glysoja_032083 glysoja_032084 glysoja_032098 glysoja_032099 glysoja_032100 glysoja_032101 glysoja_032110 glysoja_032126 glysoja_032136 glysoja_032141 glysoja_032176 glysoja_032177 glysoja_032188 glysoja_032194
glysoja_032201 glysoja_032223 glysoja_032231 glysoja_032237 glysoja_032241 glysoja_032255 glysoja_032267 glysoja_032275 glysoja_032320 glysoja_032367 glysoja_032373 glysoja_032376 glysoja_032378 glysoja_032381 glysoja_032412 glysoja_032424 glysoja_032455 glysoja_032459 glysoja_032469 glysoja_032473 glysoja_032501 glysoja_032515 glysoja_032532 glysoja_032570 glysoja_032579
glysoja_032615 glysoja_032628 glysoja_032646 glysoja_032664 glysoja_032683 glysoja_032703 glysoja_032711 glysoja_032721 glysoja_032725 glysoja_032726 glysoja_032727 glysoja_032770 glysoja_032786 glysoja_032792 glysoja_032802 glysoja_032815 glysoja_032817 glysoja_032838 glysoja_032839 glysoja_032841 glysoja_032861 glysoja_032863 glysoja_032866 glysoja_032884 glysoja_032898
glysoja_032899 glysoja_032919 glysoja_032974 glysoja_033002 glysoja_033017 glysoja_033034 glysoja_033069 glysoja_033073 glysoja_033095 glysoja_033105 glysoja_033128 glysoja_033143 glysoja_033155 glysoja_033227 glysoja_033228 glysoja_033246 glysoja_033253 glysoja_033267 glysoja_033298 glysoja_033299 glysoja_033312 glysoja_033324 glysoja_033349 glysoja_033380 glysoja_033406
glysoja_033450 glysoja_033451 glysoja_033457 glysoja_033485 glysoja_033494 glysoja_033497 glysoja_033525 glysoja_033549 glysoja_033580 glysoja_033591 glysoja_033611 glysoja_033615 glysoja_033642 glysoja_033656 glysoja_033662 glysoja_033691 glysoja_033692 glysoja_033698 glysoja_033724 glysoja_033733 glysoja_033736 glysoja_033803 glysoja_033821 glysoja_033840 glysoja_033842
glysoja_033846 glysoja_033849 glysoja_033870 glysoja_033876 glysoja_033879 glysoja_033893 glysoja_033898 glysoja_033919 glysoja_033925 glysoja_033935 glysoja_034035 glysoja_034037 glysoja_034051 glysoja_034059 glysoja_034062 glysoja_034064 glysoja_034070 glysoja_034104 glysoja_034109 glysoja_034111 glysoja_034113 glysoja_034122 glysoja_034134 glysoja_034213 glysoja_034216
glysoja_034237 glysoja_034269 glysoja_034289 glysoja_034321 glysoja_034337 glysoja_034341 glysoja_034342 glysoja_034357 glysoja_034366 glysoja_034380 glysoja_034385 glysoja_034394 glysoja_034444 glysoja_034448 glysoja_034458 glysoja_034459 glysoja_034465 glysoja_034491 glysoja_034501 glysoja_034521 glysoja_034533 glysoja_034577 glysoja_034594 glysoja_034603 glysoja_034630
glysoja_034670 glysoja_034681 glysoja_034683 glysoja_034703 glysoja_034708 glysoja_034732 glysoja_034761 glysoja_034775 glysoja_034776 glysoja_034841 glysoja_034888 glysoja_034925 glysoja_034929 glysoja_034939 glysoja_034952 glysoja_035011 glysoja_035026 glysoja_035028 glysoja_035058 glysoja_035072 glysoja_035109 glysoja_035121 glysoja_035136 glysoja_035150 glysoja_035151
glysoja_035165 glysoja_035176 glysoja_035188 glysoja_035230 glysoja_035245 glysoja_035248 glysoja_035264 glysoja_035285 glysoja_035291 glysoja_035300 glysoja_035318 glysoja_035320 glysoja_035343 glysoja_035387 glysoja_035394 glysoja_035395 glysoja_035426 glysoja_035430 glysoja_035453 glysoja_035483 glysoja_035496 glysoja_035497 glysoja_035548 glysoja_035552 glysoja_035570
glysoja_035574 glysoja_035633 glysoja_035653 glysoja_035663 glysoja_035670 glysoja_035694 glysoja_035712 glysoja_035721 glysoja_035728 glysoja_035732 glysoja_035767 glysoja_035817 glysoja_035853 glysoja_035867 glysoja_035920 glysoja_035929 glysoja_035936 glysoja_035948 glysoja_035954 glysoja_035970 glysoja_035983 glysoja_036003 glysoja_036006 glysoja_036013 glysoja_036025
glysoja_036028 glysoja_036033 glysoja_036039 glysoja_036045 glysoja_036052 glysoja_036066 glysoja_036089 glysoja_036109 glysoja_036129 glysoja_036140 glysoja_036148 glysoja_036164 glysoja_036198 glysoja_036215 glysoja_036224 glysoja_036226 glysoja_036252 glysoja_036275 glysoja_036277 glysoja_036293 glysoja_036317 glysoja_036325 glysoja_036348 glysoja_036361 glysoja_036364
glysoja_036365 glysoja_036382 glysoja_036393 glysoja_036403 glysoja_036404 glysoja_036414 glysoja_036433 glysoja_036434 glysoja_036479 glysoja_036514 glysoja_036532 glysoja_036541 glysoja_036575 glysoja_036588 glysoja_036642 glysoja_036674 glysoja_036678 glysoja_036700 glysoja_036702 glysoja_036706 glysoja_036707 glysoja_036710 glysoja_036712 glysoja_036714 glysoja_036743
glysoja_036747 glysoja_036806 glysoja_036815 glysoja_036828 glysoja_036836 glysoja_036846 glysoja_036848 glysoja_036855 glysoja_036871 glysoja_036887 glysoja_036909 glysoja_036910 glysoja_036912 glysoja_036917 glysoja_036923 glysoja_036953 glysoja_036963 glysoja_036985 glysoja_036988 glysoja_037008 glysoja_037013 glysoja_037022 glysoja_037028 glysoja_037030 glysoja_037048
glysoja_037053 glysoja_037054 glysoja_037064 glysoja_037068 glysoja_037075 glysoja_037120 glysoja_037132 glysoja_037148 glysoja_037162 glysoja_037166 glysoja_037170 glysoja_037186 glysoja_037202 glysoja_037221 glysoja_037224 glysoja_037243 glysoja_037244 glysoja_037254 glysoja_037266 glysoja_037273 glysoja_037275 glysoja_037301 glysoja_037310 glysoja_037314 glysoja_037318
glysoja_037319 glysoja_037346 glysoja_037363 glysoja_037414 glysoja_037428 glysoja_037455 glysoja_037491 glysoja_037507 glysoja_037508 glysoja_037510 glysoja_037541 glysoja_037546 glysoja_037567 glysoja_037579 glysoja_037588 glysoja_037589 glysoja_037620 glysoja_037626 glysoja_037627 glysoja_037630 glysoja_037649 glysoja_037651 glysoja_037694 glysoja_037705 glysoja_037708
glysoja_037716 glysoja_037744 glysoja_037748 glysoja_037758 glysoja_037760 glysoja_037767 glysoja_037776 glysoja_037779 glysoja_037783 glysoja_037791 glysoja_037797 glysoja_037799 glysoja_037821 glysoja_037832 glysoja_037835 glysoja_037862 glysoja_037872 glysoja_037881 glysoja_037926 glysoja_037946 glysoja_037957 glysoja_037964 glysoja_038001 glysoja_038010 glysoja_038014
glysoja_038030 glysoja_038040 glysoja_038065 glysoja_038075 glysoja_038089 glysoja_038093 glysoja_038095 glysoja_038096 glysoja_038101 glysoja_038134 glysoja_038144 glysoja_038148 glysoja_038149 glysoja_038156 glysoja_038158 glysoja_038160 glysoja_038161 glysoja_038164 glysoja_038167 glysoja_038177 glysoja_038189 glysoja_038206 glysoja_038227 glysoja_038245 glysoja_038282
glysoja_038283 glysoja_038295 glysoja_038301 glysoja_038303 glysoja_038313 glysoja_038339 glysoja_038394 glysoja_038428 glysoja_038437 glysoja_038459 glysoja_038466 glysoja_038470 glysoja_038478 glysoja_038482 glysoja_038483 glysoja_038490 glysoja_038493 glysoja_038514 glysoja_038517 glysoja_038530 glysoja_038535 glysoja_038542 glysoja_038560 glysoja_038610 glysoja_038613
glysoja_038637 glysoja_038671 glysoja_038705 glysoja_038707 glysoja_038745 glysoja_038761 glysoja_038775 glysoja_038789 glysoja_038808 glysoja_038837 glysoja_038875 glysoja_038915 glysoja_038922 glysoja_038937 glysoja_038958 glysoja_038965 glysoja_038999 glysoja_039000 glysoja_039002 glysoja_039004 glysoja_039007 glysoja_039023 glysoja_039027 glysoja_039037 glysoja_039040
glysoja_039042 glysoja_039049 glysoja_039061 glysoja_039064 glysoja_039073 glysoja_039108 glysoja_039134 glysoja_039151 glysoja_039168 glysoja_039186 glysoja_039205 glysoja_039216 glysoja_039246 glysoja_039258 glysoja_039261 glysoja_039264 glysoja_039285 glysoja_039310 glysoja_039351 glysoja_039352 glysoja_039364 glysoja_039379 glysoja_039393 glysoja_039421 glysoja_039425
glysoja_039427 glysoja_039438 glysoja_039452 glysoja_039457 glysoja_039467 glysoja_039486 glysoja_039500 glysoja_039504 glysoja_039506 glysoja_039511 glysoja_039551 glysoja_039552 glysoja_039570 glysoja_039576 glysoja_039579 glysoja_039584 glysoja_039588 glysoja_039607 glysoja_039609 glysoja_039616 glysoja_039627 glysoja_039641 glysoja_039648 glysoja_039710 glysoja_039718
glysoja_039725 glysoja_039728 glysoja_039739 glysoja_039764 glysoja_039771 glysoja_039772 glysoja_039774 glysoja_039812 glysoja_039833 glysoja_039858 glysoja_039911 glysoja_039913 glysoja_039951 glysoja_040000 glysoja_040006 glysoja_040015 glysoja_040025 glysoja_040037 glysoja_040040 glysoja_040056 glysoja_040057 glysoja_040098 glysoja_040102 glysoja_040114 glysoja_040123
glysoja_040136 glysoja_040141 glysoja_040144 glysoja_040157 glysoja_040163 glysoja_040168 glysoja_040205 glysoja_040207 glysoja_040216 glysoja_040232 glysoja_040237 glysoja_040249 glysoja_040255 glysoja_040264 glysoja_040270 glysoja_040275 glysoja_040281 glysoja_040295 glysoja_040323 glysoja_040369 glysoja_040371 glysoja_040382 glysoja_040415 glysoja_040423 glysoja_040442
glysoja_040450 glysoja_040455 glysoja_040468 glysoja_040469 glysoja_040481 glysoja_040495 glysoja_040509 glysoja_040522 glysoja_040540 glysoja_040551 glysoja_040554 glysoja_040582 glysoja_040594 glysoja_040608 glysoja_040612 glysoja_040623 glysoja_040640 glysoja_040660 glysoja_040669 glysoja_040672 glysoja_040722 glysoja_040742 glysoja_040788 glysoja_040795 glysoja_040797
glysoja_040805 glysoja_040837 glysoja_040846 glysoja_040871 glysoja_040877 glysoja_040893 glysoja_040898 glysoja_040907 glysoja_040923 glysoja_040941 glysoja_040950 glysoja_040957 glysoja_040968 glysoja_040973 glysoja_040986 glysoja_041040 glysoja_041046 glysoja_041051 glysoja_041061 glysoja_041067 glysoja_041095 glysoja_041096 glysoja_041100 glysoja_041111 glysoja_041114
glysoja_041117 glysoja_041128 glysoja_041159 glysoja_041213 glysoja_041226 glysoja_041231 glysoja_041262 glysoja_041273 glysoja_041280 glysoja_041292 glysoja_041299 glysoja_041326 glysoja_041341 glysoja_041351 glysoja_041360 glysoja_041412 glysoja_041428 glysoja_041454 glysoja_041473 glysoja_041484 glysoja_041488 glysoja_041503 glysoja_041515 glysoja_041526 glysoja_041556
glysoja_041568 glysoja_041578 glysoja_041601 glysoja_041606 glysoja_041608 glysoja_041628 glysoja_041648 glysoja_041679 glysoja_041683 glysoja_041686 glysoja_041688 glysoja_041694 glysoja_041699 glysoja_041704 glysoja_041716 glysoja_041738 glysoja_041752 glysoja_041758 glysoja_041781 glysoja_041794 glysoja_041796 glysoja_041797 glysoja_041810 glysoja_041832 glysoja_041835
glysoja_041858 glysoja_041911 glysoja_041920 glysoja_041941 glysoja_041956 glysoja_041961 glysoja_041971 glysoja_041977 glysoja_041993 glysoja_041997 glysoja_042012 glysoja_042014 glysoja_042033 glysoja_042037 glysoja_042116 glysoja_042124 glysoja_042134 glysoja_042144 glysoja_042145 glysoja_042191 glysoja_042197 glysoja_042220 glysoja_042245 glysoja_042255 glysoja_042256
glysoja_042261 glysoja_042263 glysoja_042286 glysoja_042304 glysoja_042307 glysoja_042328 glysoja_042333 glysoja_042340 glysoja_042366 glysoja_042408 glysoja_042419 glysoja_042437 glysoja_042460 glysoja_042465 glysoja_042509 glysoja_042535 glysoja_042554 glysoja_042590 glysoja_042601 glysoja_042627 glysoja_042672 glysoja_042673 glysoja_042735 glysoja_042744 glysoja_042754
glysoja_042756 glysoja_042760 glysoja_042805 glysoja_042825 glysoja_042830 glysoja_042845 glysoja_042848 glysoja_042859 glysoja_042867 glysoja_042910 glysoja_042911 glysoja_042937 glysoja_042949 glysoja_042969 glysoja_042970 glysoja_042989 glysoja_043023 glysoja_043040 glysoja_043041 glysoja_043045 glysoja_043060 glysoja_043083 glysoja_043089 glysoja_043106 glysoja_043110
glysoja_043116 glysoja_043121 glysoja_043164 glysoja_043180 glysoja_043191 glysoja_043239 glysoja_043252 glysoja_043263 glysoja_043264 glysoja_043296 glysoja_043297 glysoja_043308 glysoja_043328 glysoja_043331 glysoja_043366 glysoja_043372 glysoja_043374 glysoja_043375 glysoja_043376 glysoja_043380 glysoja_043385 glysoja_043389 glysoja_043398 glysoja_043417 glysoja_043418
glysoja_043433 glysoja_043441 glysoja_043449 glysoja_043465 glysoja_043491 glysoja_043515 glysoja_043534 glysoja_043544 glysoja_043551 glysoja_043563 glysoja_043576 glysoja_043577 glysoja_043593 glysoja_043605 glysoja_043621 glysoja_043628 glysoja_043650 glysoja_043663 glysoja_043664 glysoja_043675 glysoja_043691 glysoja_043692 glysoja_043702 glysoja_043710 glysoja_043713
glysoja_043734 glysoja_043753 glysoja_043772 glysoja_043780 glysoja_043781 glysoja_043787 glysoja_043802 glysoja_043817 glysoja_043836 glysoja_043845 glysoja_043847 glysoja_043868 glysoja_043909 glysoja_043911 glysoja_043951 glysoja_043979 glysoja_044004 glysoja_044016 glysoja_044018 glysoja_044061 glysoja_044082 glysoja_044095 glysoja_044115 glysoja_044193 glysoja_044225
glysoja_044266 glysoja_044275 glysoja_044289 glysoja_044318 glysoja_044327 glysoja_044360 glysoja_044378 glysoja_044393 glysoja_044401 glysoja_044409 glysoja_044422 glysoja_044429 glysoja_044430 glysoja_044494 glysoja_044498 glysoja_044510 glysoja_044541 glysoja_044551 glysoja_044675 glysoja_044687 glysoja_044698 glysoja_044702 glysoja_044708 glysoja_044725 glysoja_044727
glysoja_044784 glysoja_044797 glysoja_044814 glysoja_044831 glysoja_044846 glysoja_044857 glysoja_044876 glysoja_044878 glysoja_044905 glysoja_044915 glysoja_044940 glysoja_044950 glysoja_044974 glysoja_044999 glysoja_045004 glysoja_045009 glysoja_045040 glysoja_045045 glysoja_045046 glysoja_045047 glysoja_045048 glysoja_045090 glysoja_045096 glysoja_045169 glysoja_045188
glysoja_045192 glysoja_045194 glysoja_045229 glysoja_045241 glysoja_045245 glysoja_045252 glysoja_045257 glysoja_045265 glysoja_045275 glysoja_045288 glysoja_045292 glysoja_045323 glysoja_045328 glysoja_045330 glysoja_045333 glysoja_045360 glysoja_045362 glysoja_045377 glysoja_045385 glysoja_045390 glysoja_045400 glysoja_045408 glysoja_045448 glysoja_045487 glysoja_045524
glysoja_045542 glysoja_045550 glysoja_045554 glysoja_045562 glysoja_045576 glysoja_045596 glysoja_045622 glysoja_045635 glysoja_045657 glysoja_045676 glysoja_045683 glysoja_045687 glysoja_045724 glysoja_045745 glysoja_045748 glysoja_045750 glysoja_045794 glysoja_045815 glysoja_045818 glysoja_045848 glysoja_045852 glysoja_045866 glysoja_045870 glysoja_045880 glysoja_045889
glysoja_045910 glysoja_045920 glysoja_045923 glysoja_045940 glysoja_046016 glysoja_046038 glysoja_046061 glysoja_046066 glysoja_046078 glysoja_046079 glysoja_046085 glysoja_046087 glysoja_046088 glysoja_046153 glysoja_046157 glysoja_046191 glysoja_046193 glysoja_046194 glysoja_046200 glysoja_046208 glysoja_046216 glysoja_046240 glysoja_046242 glysoja_046251 glysoja_046264
glysoja_046268 glysoja_046292 glysoja_046296 glysoja_046329 glysoja_046337 glysoja_046344 glysoja_046377 glysoja_046384 glysoja_046388 glysoja_046396 glysoja_046397 glysoja_046414 glysoja_046420 glysoja_046424 glysoja_046435 glysoja_046438 glysoja_046454 glysoja_046458 glysoja_046487 glysoja_046502 glysoja_046518 glysoja_046529 glysoja_046533 glysoja_046534 glysoja_046548
glysoja_046579 glysoja_046580 glysoja_046589 glysoja_046619 glysoja_046635 glysoja_046652 glysoja_046653 glysoja_046665 glysoja_046666 glysoja_046673 glysoja_046690 glysoja_046694 glysoja_046712 glysoja_046713 glysoja_046719 glysoja_046721 glysoja_046734 glysoja_046746 glysoja_046750 glysoja_046751 glysoja_046754 glysoja_046765 glysoja_046782 glysoja_046789 glysoja_046797
glysoja_046808 glysoja_046827 glysoja_046830 glysoja_046843 glysoja_046857 glysoja_046867 glysoja_046902 glysoja_046960 glysoja_046968 glysoja_046969 glysoja_046983 glysoja_046988 glysoja_047001 glysoja_047015 glysoja_047020 glysoja_047028 glysoja_047040 glysoja_047103 glysoja_047106 glysoja_047145 glysoja_047152 glysoja_047189 glysoja_047201 glysoja_047233 glysoja_047235
glysoja_047247 glysoja_047252 glysoja_047259 glysoja_047282 glysoja_047285 glysoja_047295 glysoja_047348 glysoja_047362 glysoja_047366 glysoja_047369 glysoja_047397 glysoja_047409 glysoja_047463 glysoja_047465 glysoja_047468 glysoja_047501 glysoja_047513 glysoja_047522 glysoja_047530 glysoja_047556 glysoja_047561 glysoja_047564 glysoja_047585 glysoja_047587 glysoja_047614
glysoja_047637 glysoja_047645 glysoja_047647 glysoja_047685 glysoja_047725 glysoja_047743 glysoja_047754 glysoja_047771 glysoja_047778 glysoja_047788 glysoja_047814 glysoja_047840 glysoja_047841 glysoja_047846 glysoja_047877 glysoja_047884 glysoja_047903 glysoja_047911 glysoja_047941 glysoja_047945 glysoja_047949 glysoja_047985 glysoja_047991 glysoja_047993 glysoja_048004
glysoja_048006 glysoja_048021 glysoja_048048 glysoja_048066 glysoja_048163 glysoja_048191 glysoja_048208 glysoja_048210 glysoja_048239 glysoja_048250 glysoja_048252 glysoja_048264 glysoja_048266 glysoja_048269 glysoja_048291 glysoja_048318 glysoja_048326 glysoja_048349 glysoja_048356 glysoja_048357 glysoja_048358 glysoja_048360 glysoja_048395 glysoja_048407 glysoja_048414
glysoja_048415 glysoja_048416 glysoja_048455 glysoja_048461 glysoja_048462 glysoja_048517 glysoja_048544 glysoja_048561 glysoja_048583 glysoja_048585 glysoja_048586 glysoja_048607 glysoja_048616 glysoja_048617 glysoja_048622 glysoja_048623 glysoja_048644 glysoja_048652 glysoja_048667 glysoja_048679 glysoja_048701 glysoja_048703 glysoja_048715 glysoja_048716 glysoja_048719
glysoja_048738 glysoja_048751 glysoja_048757 glysoja_048765 glysoja_048807 glysoja_048842 glysoja_048855 glysoja_048865 glysoja_048880 glysoja_048891 glysoja_048952 glysoja_048953 glysoja_048954 glysoja_049001 glysoja_049002 glysoja_049003 glysoja_049004 glysoja_049014 glysoja_049026 glysoja_049066 glysoja_049083 glysoja_049109 glysoja_049111 glysoja_049124 glysoja_049126
glysoja_049139 glysoja_049159 glysoja_049172 glysoja_049190 glysoja_049200 glysoja_049213 glysoja_049226 glysoja_049244 glysoja_049255 glysoja_049261 glysoja_049279 glysoja_049307 glysoja_049336 glysoja_049349 glysoja_049361 glysoja_049382 glysoja_049394 glysoja_049413 glysoja_049414 glysoja_049415 glysoja_049428 glysoja_049430 glysoja_049432 glysoja_049459 glysoja_049465
glysoja_049498 glysoja_049515 glysoja_049539 glysoja_049550 glysoja_049573 glysoja_049581 glysoja_049589 glysoja_049590 glysoja_049595 glysoja_049601 glysoja_049619 glysoja_049624 glysoja_049699 glysoja_049709 glysoja_049711 glysoja_049735 glysoja_049742 glysoja_049746 glysoja_049771 glysoja_049791 glysoja_049793 glysoja_049800 glysoja_049804 glysoja_049805 glysoja_049806
glysoja_049810 glysoja_049844 glysoja_049869 glysoja_049876 glysoja_049880 glysoja_049955 glysoja_049976 glysoja_049977 glysoja_049991 glysoja_049999 glysoja_050010 glysoja_050034 glysoja_050040 glysoja_050044 glysoja_050126 glysoja_050159 glysoja_050170 glysoja_050175 glysoja_050208 glysoja_050229 glysoja_050240 glysoja_050260 glysoja_050265 glysoja_050327 glysoja_050334
glysoja_050343 glysoja_050386

Regulon: glysoja_015841 targets
